Pentose phosphate pathway in Mycolicibacterium hippocampi

Class: Carbohydrate degradation. Proteins placed by automatic annotation (unreviewed entries).

Sub-pathway: D-glyceraldehyde 3-phosphate and beta-D-fructose 6-phosphate from D-ribose 5-phosphate and D-xylulose 5-phosphate (non-oxidative stage)
Step 2 of 3: transaldolase (EC 2.2.1.2). Genes: tal (MHIP_35020, A0A7I9ZQ80), tal (HLY00_5859, A0A850PK73)
  D-sedoheptulose 7-phosphate + D-glyceraldehyde 3-phosphate = D-erythrose 4-phosphate + beta-D-fructose 6-phosphate [RHEA:17053]

Sub-pathway: D-ribulose 5-phosphate from D-glucose 6-phosphate (oxidative stage)
Step 1 of 3: glucose-6-phosphate dehydrogenase (NADP(+)) (EC 1.1.1.49); glucose-6-phosphate dehydrogenase [NAD(P)(+)] (EC 1.1.1.363). Genes: zwf (MHIP_28720, A0A7I9ZNH3), zwf2 (MHIP_35010, A0A7I9ZQQ3), zwf (HLY00_5098, A0A850PRC5), zwf (HLY00_5858, A0A850PRU2), zwf (HLY00_3017, A0A850PUA8)
  D-glucose 6-phosphate + NADP(+) = 6-phospho-D-glucono-1,5-lactone + NADPH + H(+) [RHEA:15841]
Step 2 of 3: 6-phosphogluconolactonase (EC 3.1.1.31). Genes: pgl (MHIP_34990, A0A7I9ZQP2), pgl (HLY00_5856, A0A850PJY7)
  6-phospho-D-glucono-1,5-lactone + H2O = 6-phospho-D-gluconate + H(+) [RHEA:12556]
Step 3 of 3: phosphogluconate dehydrogenase (NADP(+)-dependent, decarboxylating) (EC 1.1.1.44). Genes: gnd (MHIP_38830, A0A7I9ZQU1), HLY00_222 (A0A850PJR0)
  6-phospho-D-gluconate + NADP(+) = D-ribulose 5-phosphate + CO2 + NADPH [RHEA:10116]
